Pyruvate metabolism - Pontibacter korlensis
KEGG pathway pko00620
Organism: Pontibacter korlensis (Prokaryotes > Bacteria > Bacteroidota > Pontibacter)
Derived from the reference map by orthology, which does not show that the pathway is active here.
Class: Metabolism > Carbohydrate metabolism

[Pyruvate oxidation, pyruvate => acetyl-CoA (module M00307, complete in this genome)]
Step 1: Pyruvate + Thiamin diphosphate => 2-(alpha-Hydroxyethyl)thiamine diphosphate. Pyruvate + Thiamin diphosphate <=> 2-(alpha-Hydroxyethyl)thiamine diphosphate + CO2 (R00014, EC 1.2.4.1). Catalysed by pyruvate dehydrogenase E1 component subunit alpha: PKOR_03220, PKOR_06540; pyruvate dehydrogenase E1 component subunit beta: PKOR_16810; pyruvate dehydrogenase E1 component: PKOR_22545.
Step 2: 2-(alpha-Hydroxyethyl)thiamine diphosphate + Enzyme N6-(lipoyl)lysine <=> [Dihydrolipoyllysine-residue acetyltransferase] S-acetyldihydrolipoyllysine + Thiamin diphosphate (R03270, EC 1.2.4.1). Catalysed by pyruvate dehydrogenase E1 component subunit alpha: PKOR_03220, PKOR_06540; pyruvate dehydrogenase E1 component subunit beta: PKOR_16810; pyruvate dehydrogenase E1 component: PKOR_22545.
Step 3: [Dihydrolipoyllysine-residue acetyltransferase] S-acetyldihydrolipoyllysine <=> Acetyl-CoA + Enzyme N6-(dihydrolipoyl)lysine. Acetyl-CoA + Enzyme N6-(dihydrolipoyl)lysine <=> CoA + [Dihydrolipoyllysine-residue acetyltransferase] S-acetyldihydrolipoyllysine (R02569, EC 2.3.1.12). Catalysed by pyruvate dehydrogenase E2 component (dihydrolipoyllysine-residue acetyltransferase): PKOR_21100, PKOR_22550.
  Alternative to steps 1-3: Pyruvate => Acetyl-CoA. Pyruvate + CoA + NAD+ <=> Acetyl-CoA + CO2 + NADH + H+ (R00209, EC 1.2.1.104). Catalysed by pyruvate dehydrogenase E1 component subunit alpha: PKOR_03220, PKOR_06540; pyruvate dehydrogenase E1 component subunit beta: PKOR_16810; pyruvate dehydrogenase E1 component: PKOR_22545; dihydrolipoyl dehydrogenase: PKOR_07600, PKOR_12505, PKOR_22555; pyruvate dehydrogenase E2 component (dihydrolipoyllysine-residue acetyltransferase): PKOR_21100, PKOR_22550.
Step 4: Enzyme N6-(dihydrolipoyl)lysine <=> Enzyme N6-(lipoyl)lysine. Enzyme N6-(dihydrolipoyl)lysine + NAD+ <=> Enzyme N6-(lipoyl)lysine + NADH + H+ (R07618, EC 1.8.1.4). Catalysed by dihydrolipoyl dehydrogenase: PKOR_07600, PKOR_12505, PKOR_22555.

[CAM (Crassulacean acid metabolism), dark (module M00168, complete in this genome)]
Step 1: Phosphoenolpyruvate + CO2 => Oxaloacetate. Orthophosphate + Oxaloacetate <=> H2O + Phosphoenolpyruvate + CO2 (R00345, EC 4.1.1.31). Catalysed by phosphoenolpyruvate carboxylase: PKOR_15355.
Step 2: Oxaloacetate <=> (S)-Malate. (S)-Malate + NAD+ <=> Oxaloacetate + NADH + H+ (R00342, EC 1.1.1.37). Catalysed by malate dehydrogenase: PKOR_02215.

[Further reactions]
  (S)-Malate <=> Pyruvate + CO2. (S)-Malate + NADP+ <=> Pyruvate + CO2 + NADPH + H+ (R00216, EC 1.1.1.40). Catalysed by malate dehydrogenase (oxaloacetate-decarboxylating)(NADP+): PKOR_03925.
  Pyruvate <=> Phosphoenolpyruvate. ATP + Pyruvate + H2O <=> AMP + Phosphoenolpyruvate + Orthophosphate (R00199, EC 2.7.9.2). Catalysed by pyruvate, water dikinase: PKOR_22575.
  Phosphoenolpyruvate => Pyruvate. ATP + Pyruvate <=> ADP + Phosphoenolpyruvate (R00200, EC 2.7.1.40). Catalysed by pyruvate kinase: PKOR_02735, PKOR_10525.
  Acetyl phosphate => Acetate. Acetyl phosphate + H2O <=> Acetate + Orthophosphate (R00317, EC 3.6.1.7). Catalysed by acylphosphatase: PKOR_07325.
  Acetate <=> Acetyl-CoA. ATP + Acetate + CoA <=> ADP + Acetyl-CoA + Orthophosphate (R00229, EC 6.2.1.13). Catalysed by acetate---CoA ligase (ADP-forming): PKOR_22560.
  Acetate <=> Acetyl adenylate. ATP + Acetate <=> Diphosphate + Acetyl adenylate (R00316, EC 6.2.1.1). Catalysed by acetyl-CoA synthetase: PKOR_09980.
  Acetyl adenylate <=> Acetyl-CoA. Acetyl adenylate + CoA <=> AMP + Acetyl-CoA (R00236, EC 6.2.1.1). Catalysed by acetyl-CoA synthetase: PKOR_09980.
  Acetyl-CoA => Acetoacetyl-CoA. 2 Acetyl-CoA <=> CoA + Acetoacetyl-CoA (R00238, EC 2.3.1.9). Catalysed by acetyl-CoA C-acetyltransferase: PKOR_14875.
  Acetyl-CoA => Malonyl-CoA. ATP + Acetyl-CoA + HCO3- <=> ADP + Orthophosphate + Malonyl-CoA (R00742, EC 6.4.1.2). Catalysed by acetyl-CoA carboxylase, biotin carboxylase subunit: PKOR_17130; acetyl-CoA carboxylase carboxyl transferase subunit alpha: PKOR_18840; acetyl-CoA carboxylase carboxyl transferase subunit beta: PKOR_03800; acetyl-CoA carboxylase biotin carboxyl carrier protein: PKOR_17135.
  (R)-Lactate <=> Pyruvate. (R)-Lactate + NAD+ <=> Pyruvate + NADH + H+ (R00704, EC 1.1.1.28). Catalysed by D-lactate dehydrogenase: PKOR_20185.
  Oxaloacetate <=> Phosphoenolpyruvate. ATP + Oxaloacetate <=> ADP + Phosphoenolpyruvate + CO2 (R00341, EC 4.1.1.49). Catalysed by phosphoenolpyruvate carboxykinase (ATP): PKOR_18790.
  Phosphoenolpyruvate => Pyruvate. Nucleoside triphosphate + Pyruvate <=> NDP + Phosphoenolpyruvate (R02320, EC 2.7.1.40). Catalysed by pyruvate kinase: PKOR_02735, PKOR_10525.
  (S)-Malate <=> Fumarate. (S)-Malate <=> Fumarate + H2O (R01082, EC 4.2.1.2). Catalysed by fumarate hydratase, class II: fumC (PKOR_06210).
  (S)-Malate <=> Oxaloacetate. (S)-Malate + FAD <=> Oxaloacetate + FADH2 (R01257, EC 1.1.5.4). Catalysed by malate dehydrogenase (quinone): PKOR_06305.
  Ethanol <=> Acetaldehyde. Ethanol + NADP+ <=> Acetaldehyde + NADPH + H+ (R00746, EC 1.1.1.2). Catalysed by alcohol dehydrogenase (NADP+): PKOR_15655.
  Acetaldehyde <=> Acetate. Acetaldehyde + NAD+ + H2O <=> Acetate + NADH + H+ (R00710, EC 1.2.1.3). Catalysed by aldehyde dehydrogenase (NAD+): PKOR_21585.
  Acetaldehyde <=> Acetate. Acetaldehyde + NADP+ + H2O <=> Acetate + NADPH + H+ (R00711, EC 1.2.1.-). Catalysed by aldehyde dehydrogenase: PKOR_18545.
  (R)-S-Lactoylglutathione => (R)-Lactate. (R)-S-Lactoylglutathione + H2O <=> Glutathione + (R)-Lactate (R01736, EC 3.1.2.6). Catalysed by hydroxyacylglutathione hydrolase: PKOR_03985.
  (R)-Lactaldehyde <=> Methylglyoxal. (R)-Lactaldehyde + NAD+ <=> Methylglyoxal + NADH + H+ (R02527, EC 1.1.1.79). Catalysed by glyoxylate/hydroxypyruvate reductase: PKOR_20195.
  (R)-S-Lactoylglutathione <=> Methylglyoxal. (R)-S-Lactoylglutathione <=> Glutathione + Methylglyoxal (R02530, EC 4.4.1.5). Catalysed by lactoylglutathione lyase: PKOR_04875.

[Compounds on the reference map, across all species]
Pyruvate; Acetyl-CoA; Acetate; Oxaloacetate; Succinate; Formate; Thiamin diphosphate; Phosphoenolpyruvate; Malonyl-CoA; Acetaldehyde; Fumarate; (S)-Malate; (S)-Lactate; Acetyl phosphate; (R)-Lactate; Acetoacetyl-CoA; (S)-Lactaldehyde; Ethanol; Methylglyoxal; (R)-Lactaldehyde; (R)-2-Hydroxybutane-1,2,4-tricarboxylate; (R)-2-Ethylmalate; alpha-Isopropylmalate; Acetylenedicarboxylate; (R)-S-Lactoylglutathione; 2-Hydroxyethylenedicarboxylate; 2-(alpha-Hydroxyethyl)thiamine diphosphate; Acetyl adenylate; 2-Propylmalate; Enzyme N6-(lipoyl)lysine; Enzyme N6-(dihydrolipoyl)lysine; [Dihydrolipoyllysine-residue acetyltransferase] S-acetyldihydrolipoyllysine

[Modules complete in this genome]
  CAM (Crassulacean acid metabolism), dark (M00168)
  Pyruvate oxidation, pyruvate => acetyl-CoA (M00307)

[Related pathways]
  Glycolysis / Gluconeogenesis; Citrate cycle (TCA cycle); Fatty acid biosynthesis; Alanine, aspartate and glutamate metabolism; Glycine, serine and threonine metabolism; Valine, leucine and isoleucine biosynthesis; Lysine biosynthesis; Glyoxylate and dicarboxylate metabolism; Propanoate metabolism; Butanoate metabolism; Nicotinate and nicotinamide metabolism
